Organism: Rattus norvegicus (translated from human by orthology)
Evidence: text mining, prediction, high-throughput screens or automatic expansion of pathway diagrams; not curated as such by hand

Text-mined or predicted regulation:
Transcription factors without a cited paper, each regulates transcription of [this gene product]: A0A8I5ZMQ8, E2f4, Egr1, Ets1, Foxp1, Hnf4a [PAZAR, DoRothEA confidence D]

Target: Mroh7
Identifier: A2RUW0
Protein name: Maestro heat-like repeat-containing protein family member 7